DNA replication in Armillaria solidipes

Class: Genetic information processing. Proteins placed by automatic annotation (unreviewed entries).

Member: ribonucleoside-diphosphate reductase (EC 1.17.4.1). Genes: ARMSODRAFT_988762 (A0A2H3BUG0), ARMSODRAFT_906332 (A0A2H3CED6)
  a 2'-deoxyribonucleoside 5'-diphosphate + [thioredoxin]-disulfide + H2O = a ribonucleoside 5'-diphosphate + [thioredoxin]-dithiol [RHEA:23252]
